Non-phosphorylated Entner-Doudoroff pathway in Ferrovibrio terrae K5

Genome GCF_007197755.1 (Alphaproteobacteria); 7 of 11 orthologous groups present.

- Gld, Glucose 1-dehydrogenase (COG2303; EC 1.1.5.9): FNB15_RS20760 (WP_144258540.1, 550 aa)
- Gnl, Gluconolactonase (COG3386; EC 3.1.1.17): FNB15_RS10080 (WP_144068576.1, 706 aa), FNB15_RS11845 (WP_144068897.1, 382 aa), FNB15_RS12630 (WP_144069044.1, 342 aa), FNB15_RS12665 (WP_144069051.1, 289 aa), FNB15_RS13970 (WP_144069291.1, 313 aa)
- Gad, Gluconate dehydratase (COG4948; EC 4.2.1.39): FNB15_RS02715 (WP_144067235.1, 480 aa), FNB15_RS04975 (WP_144067652.1, 388 aa), FNB15_RS12030 (WP_144068932.1, 361 aa), FNB15_RS16355 (WP_144069729.1, 368 aa)
- CutA, Glyceraldehyde dehydrogenase large chain (COG1529; EC 1.2.99.8): FNB15_RS01750 (WP_144067060.1, 777 aa), FNB15_RS10045 (WP_144068569.1, 798 aa), FNB15_RS11095 (WP_144068760.1, 738 aa), FNB15_RS13710 (WP_144069244.1, 726 aa), FNB15_RS14110 (WP_144069316.1, 908 aa), FNB15_RS16275 (WP_144069717.1, 790 aa)
- CutB, Glyceraldehyde dehydrogenase medium chain (COG1319; EC 1.2.99.8): FNB15_RS10055 (WP_144068571.1, 280 aa), FNB15_RS14105 (WP_144069315.1, 285 aa), FNB15_RS16270 (WP_144069716.1, 265 aa)
- CutC, Glyceraldehyde dehydrogenase small chain (COG2080; EC 1.2.99.8): FNB15_RS10050 (WP_144068570.1, 164 aa), FNB15_RS11100 (WP_144068761.1, 153 aa), FNB15_RS13705 (WP_144069243.1, 157 aa), FNB15_RS14110 (WP_144069316.1, 908 aa), FNB15_RS16280 (WP_144069718.1, 156 aa)
- GckA, Glycerate 2-kinase (COG2379; EC 2.7.1.165): FNB15_RS09495 (WP_144068466.1, 428 aa)
Not found in this genome: Gdh (COG1063), GntK (COG3265), GntF (COG1070), GarK (COG1929)
